One subsystem of EMBL GEMs Vagococcus penaei CD276, a genome-scale metabolic model of Vagococcus penaei CD276: 13 reactions and 16 genes.
The model file names no subsystems; reactions are grouped by the subsystem or pathway that their identifiers have in BiGG, VMH, KEGG or MetaCyc, so a group may be only a fragment of its pathway.

1. Acetate kinase, EC 2.7.2.15
   Acetate + ATP <=> Acetyl phosphate + ADP  (cytosol)
   Genes: WP_077275769.1

2. Phosphotransacetylase, EC 2.3.1.8
   Acetyl-CoA + Phosphate <=> Acetyl phosphate + Coenzyme A  (cytosol)
   Genes: WP_077275350.1 or WP_077275721.1

3. D-Lactaldehyde NAD+ oxidoreductase (glutathione-formylating)
   Reduced glutathione + D-Lactaldehyde + Nicotinamide adenine dinucleotide <=> H+ + (R)-S-Lactoylglutathione + Nicotinamide adenine dinucleotide - reduced  (cytosol)

4. D-lactate dehydrogenase, EC 1.1.1.28
   D-Lactate + Nicotinamide adenine dinucleotide <=> H+ + Nicotinamide adenine dinucleotide - reduced + Pyruvate  (cytosol)
   Genes: WP_077275470.1 or WP_077276850.1

5. Pyruvate formate lyase, EC 2.3.1.54
   Coenzyme A + Pyruvate => Acetyl-CoA + Formate  (cytosol)
   Genes: WP_077274928.1 or (WP_077274928.1 and WP_077274929.1) or (WP_077275850.1 and WP_077275851.1)

6. Acetaldehyde dehydrogenase (acetylating), EC 1.2.1.10
   Acetaldehyde + Coenzyme A + Nicotinamide adenine dinucleotide <=> Acetyl-CoA + H+ + Nicotinamide adenine dinucleotide - reduced  (cytosol)
   Genes: WP_077275840.1 or WP_077276784.1 or WP_077276915.1

7. Acetaldehyde dehydrogenase
   Acetyl-CoA + 2 H+ + 2 Nicotinamide adenine dinucleotide - reduced => Coenzyme A + Ethanol + 2 Nicotinamide adenine dinucleotide  (cytosol)
   Genes: WP_077276915.1

8. Alcohol dehydrogenase (ethanol), EC 1.1.1.71
   Ethanol + Nicotinamide adenine dinucleotide <=> Acetaldehyde + H+ + Nicotinamide adenine dinucleotide - reduced  (cytosol)
   Genes: WP_077275741.1 or WP_077275847.1 or WP_077276915.1

9. Alcohol dehydrogenase  reverse rxn  acetaldehyde   ethanol, EC 1.1.1.71
   Acetaldehyde + H+ + Nicotinamide adenine dinucleotide - reduced => Ethanol + Nicotinamide adenine dinucleotide  (cytosol)
   Genes: WP_077275741.1 or WP_077276915.1

10. Succinyl-CoA:acetate CoA transferase, EC 2.8.3.18
   Acetate + Succinyl-CoA <=> Acetyl-CoA + Succinate  (cytosol)

11. Pyruvate Oxidase (2)
   H+ + H2O + 1.5 O2 + Phosphate + Pyruvate => Acetyl phosphate + CO2 + 2 Hydrogen peroxide  (cytosol)
   Genes: WP_077275601.1

12. Oxaloacetate decarboxylase, EC 4.1.1.3
   H+ + Oxaloacetate => CO2 + Pyruvate  (cytosol)
   Genes: WP_077276613.1

13. Oxaloacetate decarboxylase sodium pump
   H+ [cytosol] + 2 Sodium [cytosol] + Oxaloacetate [cytosol] => CO2 [cytosol] + Pyruvate [cytosol] + 2 Sodium [periplasm]

Genes: WP_077275840.1, WP_077276784.1, WP_077276915.1, WP_077275769.1, WP_077275741.1, WP_077275847.1, WP_077275470.1, WP_077276850.1, WP_077276613.1, WP_077274928.1, WP_077274929.1, WP_077275850.1, WP_077275851.1, WP_077275601.1, WP_077275350.1, WP_077275721.1

Subsystem: Pyruvate metabolism